Nutrient uptake > metal homeostasis > iron > long-distance iron transport > metal chelator nicotianamine transporter (TCR)
Brassica napus, MapMan bin assignment (PLAZA 5.0)

Identifier: 25.4.2.5.3
Parent bin: Nutrient uptake > metal homeostasis > iron > long-distance iron transport

Genes assigned to this bin (9):
- C09p13160
- A03p46210
- C02p42790
- C07p06520
- A07p04120
- C03p57770
- A02p27030
- C03p57730
- A09p11170
